Gut microbiome atlas model msp_0210: Selenocompound metabolism
Organism: unclassified Ruminococcus (metagenomic species pangenome msp_0210)
5 reactions.
The model file names no subsystems; reactions are grouped by the subsystem or pathway that their identifiers have in BiGG, VMH, KEGG or MetaCyc, so a group may be only a fragment of its pathway.

- H2O + Selenomethionine ⇌ NH3 + 2-Oxobutyrate + Methaneselenol in the cytosol. Selenomethionine methanethiol-lyase (deaminating) (EC 4.4.1.11), no gene assigned.
- Selenocysteine + O-Succinylhomoserine ⇌ Succinate + H+ + Selenocystathionine in the cytosol. O-Succinyl-L-homoserine succinate-lyase (adding cysteine) (EC 2.5.1.48), no gene assigned.
- H2O + Selenocystathionine → NH3 + Pyruvate + Selenohomocysteine in the cytosol. Selenocystathionine L-homocysteine-lyase (deaminating) (EC 4.4.1.8), no gene assigned.
- Selenocysteine + O-Phosphorylhomoserine ⇌ Phosphate + H+ + Selenocystathionine in the cytosol. O-Phosphorylhomoserine succinate-lyase (adding cysteine) (EC 2.5.1.48), no gene assigned.
- 3 NADPH + 3 H+ + Selenite → 3 H2O + 3 NADP + Selenide in the cytosol. Hydrogen selenide:NADP+ oxidoreductase (EC 1.8.1.-), no gene assigned.